Organism: Zea mays B97
Source: MaizeGDB_E2P2_B97 E2P2 pathway table (computationally predicted pathway/genome database)

Steps:
1. D-glucopyranose 6-phosphate <=> α-D-glucopyranose 1-phosphate (EC 5.4.2.2)
   enzyme: phosphoglucomutase (alpha-D-glucose-1,6-bisphosphate-dependent), encoded by Zm00018ab057230, Zm00018ab125760, Zm00018ab165060, Zm00018ab224810, Zm00018ab320630, Zm00018ab323560, Zm00018ab383890
2. α-D-glucopyranose 1-phosphate + UTP + H+ <=> UDP-α-D-glucose + diphosphate (EC 2.7.7.64, 2.7.7.9)
   enzyme: UTP-monosaccharide-1-phosphate uridylyltransferase, encoded by Zm00018ab236060, Zm00018ab241160, Zm00018ab286170

Genes (10): Zm00018ab057230, Zm00018ab125760, Zm00018ab165060, Zm00018ab224810, Zm00018ab320630, Zm00018ab323560, Zm00018ab383890, Zm00018ab236060, Zm00018ab241160, Zm00018ab286170

This is the pathway UDP-α-D-glucose biosynthesis I

Identifier: PWY-7343
Synonyms: UDP-D-glucose biosynthesis
Pathway class: UDP-sugar Biosynthesis
Part of: sucrose biosynthesis I (from photosynthesis)
Evidence in the reference record: experimental

Summary (from the reference record of this pathway):
D-glucose is an extremely abundant monosaccharide that is used as an energy source in most organisms, from bacteria to humans. In humans D-glucose is the key source of energy, through aerobic respiration, but other organisms can also metabolize glucose by anaerobic respiration and fermentation. D-Glucose is also used as a precursor for the synthesis of several important substances, such as cellulose and chitin. Many organisms store glucose as an energy and carbon reserve in the form of polymers such as starch and glycogen. In addition, D-glucose is often added onto certain proteins and lipids through glycosylation, which is often critical for their functioning. The form of D-glucose used in biosynthesis is the activated sugar-nucleotide form, and usually the UDP-derived form UDP-α-D-glucose. This common activated form of glucose participates in a variety of enzymatic reactions in the cell, including the synthesis of many polysaccharaides (such as glycogen, starch, laminarin and cellulose), disaccharides (such as sucrose and α,α-trehalose) and a very large number of β-glucosides. It is also the starting molecule for the synthesis of many modified sugars that participate in the synthesis of surface polysaccharides such as the O-antigens of Gram-negative bacteria and the S-layer of Gram-positive bacteria (see superpathway of UDP-glucose-derived O-antigen building blocks biosynthesis). UDP-α-D-glucose can be converted by the enzyme EC 5.1.3.2, UDP-glucose 4-epimerase into UDP-α-D-galactose, which is a precursor for many polysaccharides on its own. It has been suggested that UDP-D-glucose can also act as an extracellular signaling molecule [PMID 12695547].
